Organism: Halalkalicoccus paucihalophilus. Proteins placed by automatic annotation (unreviewed entries).

Member: thymidylate synthase (FAD) (EC 2.1.1.148). Genes: thyX (HAPAU_07280, A0A151AI56)
  dUMP + (6R)-5,10-methylene-5,6,7,8-tetrahydrofolate + NADPH + H(+) = dTMP + (6S)-5,6,7,8-tetrahydrofolate + NADP(+) [RHEA:29043]

Pathway: dTTP biosynthesis (pyrimidine metabolism) in Halalkalicoccus paucihalophilus.
